# RBM39
Organism: Homo sapiens

Predicted complexes listed under this subunit:
MED14, MED6, STX5, RBM39, MED27, MED8, MED30, MED10, MED18, MED28, MED20, MED4, MED9, MED11, MED16 [Compleat, NetworkBlast]
MED19, MED14, MED6, CTRL, RBM39, MED27, SDR42E1, MED30, MED10, MED18, MED20, MED4, MED9, MED13, MED16 [Compleat, NetworkBlast]